Galactose metabolism in Actinoplanes awajinensis subsp. mycoplanecinus

Class: Carbohydrate metabolism. Proteins placed by automatic annotation (unreviewed entries).

Member: UDP-glucose--hexose-1-phosphate uridylyltransferase (EC 2.7.7.12). Genes: ADL15_12265 (A0A0X3UVR4)
  alpha-D-galactose 1-phosphate + UDP-alpha-D-glucose = alpha-D-glucose 1-phosphate + UDP-alpha-D-galactose [RHEA:13989]
Member: UDP-glucose 4-epimerase (EC 5.1.3.2). Genes: ADL15_08915 (A0A0X3V4N8)
  UDP-alpha-D-glucose = UDP-alpha-D-galactose [RHEA:22168]
